Organism: Candidatus Viadribacter manganicus. Proteins placed by automatic annotation (unreviewed entries).

Sub-pathway: D-glyceraldehyde 3-phosphate and glycerone phosphate from D-glucose
Step 2 of 4: glucose-6-phosphate isomerase (EC 5.3.1.9). Genes: pgi (ATE48_13440, A0A1B1AJU4)
  alpha-D-glucose 6-phosphate = beta-D-fructose 6-phosphate [RHEA:11816]
Step 4 of 4: fructose-bisphosphate aldolase (EC 4.1.2.13). Genes: ATE48_06360 (A0A1B1AG83)
  beta-D-fructose 1,6-bisphosphate = D-glyceraldehyde 3-phosphate + dihydroxyacetone phosphate [RHEA:14729]

Sub-pathway: D-glyceraldehyde 3-phosphate from glycerone phosphate
Step 1 of 1: triose-phosphate isomerase (EC 5.3.1.1). Genes: tpiA (ATE48_00655, A0A1B1AD98)
  D-glyceraldehyde 3-phosphate = dihydroxyacetone phosphate [RHEA:18585]

Sub-pathway: pyruvate from D-glyceraldehyde 3-phosphate
Step 2 of 5: phosphoglycerate kinase (EC 2.7.2.3). Genes: pgk (ATE48_06350, A0A1B1AG68)
  (2R)-3-phosphoglycerate + ATP = (2R)-3-phospho-glyceroyl phosphate + ADP [RHEA:14801]
Step 3 of 5: phosphoglycerate mutase (2,3-diphosphoglycerate-dependent) (EC 5.4.2.11); phosphoglycerate mutase (2,3-diphosphoglycerate-independent) (EC 5.4.2.12). Genes: gpmA (ATE48_13465, A0A1B1AJX9)
  (2R)-2-phosphoglycerate = (2R)-3-phosphoglycerate [RHEA:15901]
Step 4 of 5: phosphopyruvate hydratase (EC 4.2.1.11). Genes: eno (ATE48_00595, A0A1B1AD87)
  (2R)-2-phosphoglycerate = phosphoenolpyruvate + H2O [RHEA:10164]
Step 5 of 5: pyruvate kinase (EC 2.7.1.40). Genes: ATE48_15700 (A0A1B1AL05)
  pyruvate + ATP = phosphoenolpyruvate + ADP + H(+) [RHEA:18157]

Pathway: glycolysis (carbohydrate degradation) in Candidatus Viadribacter manganicus.
